Gut microbiome atlas model msp_0067: Arachidonic acid metabolism
Organism: Prevotella sp. 109 & CAG:255 (metagenomic species pangenome msp_0067)
3 reactions.
The model file names no subsystems; reactions are grouped by the subsystem or pathway that their identifiers have in BiGG, VMH, KEGG or MetaCyc, so a group may be only a fragment of its pathway.

reaction | equation | compartment | EC | gene rule | PMID
rxn04840: Glutathione: 5-HPETE oxidoreductase | 2 GSH + 5(S)-HPETE -> H2O + Oxidized glutathione + 5-HETE | cytosol | 1.11.1.9 | - | -
rxn04841: Glutathione: 15-HPETE oxidoreductase | 2 GSH + 15(S)-HPETE -> H2O + Oxidized glutathione + 15(S)-HETE | cytosol | 1.11.1.9 | - | -
rxn11577: (5-Glutamyl)-peptide:amino-acid 5-glutamyltransferase | Leukotriene C4 + Amino acid <-> LTD4 + 5-L-Glutamyl amino acid | cytosol | 2.3.2.2 | - | -